(R)-pantothenate biosynthesis in Prauserella muralis

Class: Cofactor biosynthesis. Proteins placed by automatic annotation (unreviewed entries).

Sub-pathway: (R)-pantoate from 3-methyl-2-oxobutanoate
Step 1 of 2: 3-methyl-2-oxobutanoate hydroxymethyltransferase (EC 2.1.2.11). Genes: panB (BAY60_09810, A0A2V4BBK4)
  (6R)-5,10-methylene-5,6,7,8-tetrahydrofolate + 3-methyl-2-oxobutanoate + H2O = 2-dehydropantoate + (6S)-5,6,7,8-tetrahydrofolate [RHEA:11824]

Sub-pathway: beta-alanine from L-aspartate
Step 1 of 1: aspartate 1-decarboxylase (EC 4.1.1.11). Genes: panD (BAY60_01765, A0A2V4B766)
  L-aspartate + H(+) = beta-alanine + CO2 [RHEA:19497]

Sub-pathway: (R)-pantothenate from (R)-pantoate and beta-alanine
Step 1 of 1: pantoate--beta-alanine ligase (AMP-forming) (EC 6.3.2.1). Genes: panC (BAY60_01770, A0A2V4B701)
  (R)-pantoate + beta-alanine + ATP = (R)-pantothenate + AMP + diphosphate + H(+) [RHEA:10912]
